Clusters of the STRING functional association network
Organism: Bacteroides stercoris

Biotin-binding site, and Biotin/lipoate A/B protein ligase family: cfiA, KWR57250.1, birA, gcdC, accD5
Structural constituent of ribosome: rpsO, rplK, rplA, rplJ, rplL, rpsL, rpsJ, rplC, rplW, rplV, rpmC, rplX, rpsN, rpmD, rplO, rpsK, rpsD, rplQ, rplM, rpsI, rpsB, rpsP
Leucine metabolic process: leuA_1, leuC, leuD1, leuA_2, leuB
Taurine and hypotaurine metabolism, and CoA-binding: pflB, pflA_1, ackA, pta_1, KWR55591.1
Large ribosomal subunit, and Large ribosomal subunit rRNA binding: rplA, rplJ, rplC, rplV, rpmC, rplX, rpmD, rplO
Methylmalonyl-CoA mutase, and Vicinal oxygen chelate (VOC) domain: KWR56500.1, aspT_3, mutA, mutB, mce
Mixed, incl. Acid phosphatase homologues, and 2Fe-2S ferredoxin-like superfamily: frdB, frdA, sdhC, virF_1, bcrC
Mixed, incl. Biotin metabolism, and Electron transfer flavoprotein domain: fabD, fabI, KWR56657.1, namA, ydaD, fabF, acpP, KWR55137.1, KWR55138.1, mmgC, acrA, acrB, fabH, KWR54556.1, bioF_1, fabG_2, bioA, bioF_2, KWR51823.1, bioC, bioD
Biotin metabolism, and Fatty acid metabolism: fabD, fabI, fabF, acpP, fabH, KWR54556.1, bioF_1, fabG_2, bioA, bioF_2, KWR51823.1, bioC, bioD
Fatty acid metabolism: fabD, fabI, fabF, acpP, fabH, fabG_2
Biotin biosynthesis, and Biotin metabolism: bioA, bioF_2, KWR51823.1, bioC, bioD
Electron transfer flavoprotein domain, and Methyltransferase domain: KWR55137.1, KWR55138.1, mmgC, acrA, acrB
Mixed, incl. Quinone, and Peptidase M16, C-terminal: pqqL_1, uxuB_1, nuoN, ndhD1, nuoL, nuoK, nuoJ, nuoI, nuoH, nqo6, ndhC, KWR56523.1, trkG, trkA, KWR55979.1, pqqL_2, KWR55599.1, KWR55682.1, dauA, pqqL_3
Quinone, and Proton-conducting membrane transporter: pqqL_1, nuoN, ndhD1, nuoL, nuoK, nuoJ, nuoI, nuoH, nqo6, ndhC, KWR55682.1, pqqL_3
Quinone: nuoL, nuoK, nuoJ, nuoI, nuoH, nqo6
Mixed, incl. Prokaryotic transglycosylase, active site, and KR domain: mltD_2, KWR55188.1, KWR55189.1, KWR55191.1, KWR55192.1
Mixed, incl. Pentose phosphate pathway, and Pentose and glucuronate interconversions: KWR57554.1, xylB, xylA, xylE_1, nagA_1, gmuF, tkt, rpiB, pfkA_1, nagA_2, nagB_1, kdgK_1, tal, pgk, iolC, sacC, uxuA_1, nagB_2, pgi, pfkA_2, deoC, rbsK, uxuA_2, uxuB_2, pfkA1, xylR_2, fucO, rhaD, rhaT_2, rhaA, rhaB, pyk, eno, fda, glkA, tpiA, rpe, pgcA, nagC, ydjH_2, ldhA, gapA, uxaC, degA, uxaB, glcK, kdgA, kdgK_2, exuR, uxaA, pgl_4, zwf, gndA, fbp
Mixed, incl. Pentose phosphate pathway, and Glycolytic process: nagA_1, gmuF, tkt, rpiB, pfkA_1, nagA_2, nagB_1, kdgK_1, tal, pgk, iolC, sacC, uxuA_1, nagB_2, pgi, pfkA_2, deoC, rbsK, uxuA_2, uxuB_2, pfkA1, pyk, eno, fda, glkA, tpiA, rpe, pgcA, nagC, ydjH_2, ldhA, gapA, uxaC, degA, uxaB, glcK, kdgA, kdgK_2, exuR, uxaA, pgl_4, zwf, gndA, fbp
Mixed, incl. Pentose phosphate pathway, and N-acetylglucosamine metabolic process: nagA_1, gmuF, tkt, rpiB, pfkA_1, nagA_2, nagB_1, tal, pgk, iolC, sacC, nagB_2, pgi, pfkA_2, deoC, rbsK, pfkA1, pyk, eno, fda, glkA, tpiA, rpe, pgcA, nagC, ldhA, gapA, glcK, pgl_4, zwf, gndA, fbp
Pentose phosphate pathway, and Glycolytic process: gmuF, tkt, rpiB, pfkA_1, tal, pgk, iolC, sacC, pgi, pfkA_2, deoC, rbsK, pfkA1, pyk, eno, fda, glkA, tpiA, rpe, pgcA, ldhA, gapA, glcK, pgl_4, zwf, gndA, fbp
Pentose phosphate pathway, and Glycolytic process: tkt, rpiB, tal, pgk, pgi, deoC, pyk, eno, fda, glkA, tpiA, rpe, pgcA, ldhA, gapA, glcK, pgl_4, zwf, gndA
Glycolytic process, and NADPH regeneration: tkt, tal, pgk, pgi, pyk, eno, fda, tpiA, ldhA, gapA, pgl_4, zwf, gndA
Glycolytic process: pgk, pgi, pyk, eno, fda, tpiA, gapA
Phosphofructokinase, and Gluconeogenesis: gmuF, pfkA_1, pfkA_2, pfkA1, fbp
N-acetylglucosamine metabolic process: nagA_1, nagA_2, nagB_1, nagB_2, nagC
Mixed, incl. Uronic acid metabolic process, and SAF domain: kdgK_1, uxuA_1, uxuA_2, uxuB_2, uxaC, uxaB, uxaA
Mixed, incl. Rhamnose catabolic process, and Carbohydrate kinase, FGGY: KWR57554.1, xylB, xylA, xylE_1, xylR_2, fucO, rhaD, rhaT_2, rhaA, rhaB
Rhamnose catabolic process, and Iron-containing alcohol dehydrogenase: fucO, rhaD, rhaT_2, rhaA, rhaB
Small ribosomal subunit, and Structural constituent of ribosome: rpsO, rpsL, rpsJ, rpsN, rpsI, rpsB, rpsP
Mixed, incl. Glycosyl hydrolases family 2, and Galactose metabolic process: lnpD, mro, fucP_2, galK, lacZ_3, ganB, cslA_1, cytR, KWR57220.1, lacZ_4, lacZ_5, lacZ_6, lacZ_7, ddh
Galactose metabolic process, and Diaminopimelate biosynthesis: lnpD, mro, fucP_2, galK, ddh
Mixed, incl. Domain of unknown function DUF4982, and Polysaccharide lyase family 8, C-terminal: lacZ_3, ganB, cslA_1, cytR, KWR57220.1
Mixed, incl. Glycosyl hydrolase, family 13, catalytic domain, and Glycogen metabolic process: glgB, amyB_1, pulA, malP_1, malQ, yfbT, amyB_2, KWR56114.1, KWR56115.1, KWR55145.1, KWR55257.1, gadC, KWR53570.1, malP_2, glgA, KWR53127.1, mshA, gdb1
Glycogen metabolic process, and Glycosyl hydrolase, family 13, catalytic domain: glgB, pulA, malQ, amyB_2, KWR56114.1, KWR56115.1, KWR55257.1, KWR53570.1, malP_2, glgA, KWR53127.1, mshA, gdb1
Immunoglobulin E-set, and Starch synthase catalytic domain: glgB, pulA, malQ, KWR55257.1, malP_2, glgA
Domain of unknown function DUF4960, and Glycosyl hydrolases family 32: KWR57255.1, pfeA_2, KWR57260.1, bfrA, KWR57262.1
Mixed, incl. Glyoxalase/fosfomycin resistance/dioxygenase domain, and rRNA pseudouridine synthesis: KWR55199.1, yjaB, rluA, KWR55202.1, KWR55203.1
Phosphorelay signal transduction system, and DNA binding HTH domain, Fis-type: kinB, devR, abgT, luxQ_1, senX3, yycF, pleD, KWR57669.1, luxQ_2, todS_1, exaE, nreB, srrA, yycG, zraS, zraR_1, narL, tmoS_1, tmoS_2, tmoS_3, todS_2, luxQ_3, todS_3, tmoS_4, phoR, mprA, tmoS_5, tmoS_6, divK, tmoS_7, KWR56013.1, todS_4, rpoN, KWR55714.1, barA, todS_5, todS_6, norR2, luxQ_4, nhaP2, dctB, zraR_2, rcsC, evgS, qseF, srrB, kdpD, KWR52439.1, kdpC, kdpB, kdpA, algB, tmoS_8, zraR_3, zraR_4, luxQ_5, pleC, rpfC, ttrR
Phosphorelay signal transduction system, and DNA binding HTH domain, Fis-type: kinB, devR, abgT, luxQ_1, senX3, yycF, pleD, KWR57669.1, luxQ_2, todS_1, exaE, nreB, srrA, yycG, zraS, zraR_1, narL, tmoS_1, tmoS_2, tmoS_3, todS_2, luxQ_3, todS_3, tmoS_4, phoR, mprA, tmoS_5, tmoS_6, divK, tmoS_7, KWR56013.1, todS_4, rpoN, KWR55714.1, barA, todS_5, todS_6, norR2, luxQ_4, nhaP2, dctB, zraR_2, rcsC, evgS, qseF, algB, tmoS_8, zraR_3, zraR_4, luxQ_5, pleC, rpfC, ttrR
Phosphorelay signal transduction system, and DNA binding HTH domain, Fis-type: luxQ_1, senX3, yycF, pleD, KWR57669.1, luxQ_2, todS_1, exaE, nreB, srrA, yycG, zraS, zraR_1, narL, tmoS_1, tmoS_2, tmoS_3, todS_2, luxQ_3, todS_3, tmoS_4, phoR, mprA, tmoS_5, tmoS_6, divK, tmoS_7, KWR56013.1, todS_4, rpoN, KWR55714.1, barA, todS_5, todS_6, norR2, luxQ_4, rcsC, evgS, qseF, algB, tmoS_8, zraR_3, zraR_4, luxQ_5, pleC, rpfC, ttrR
